Predicted complex ADAMTS4-NSUN3
Organism: Homo sapiens
Complex Portal accession: CPX-24294

Components:
ADAMTS4 (A disintegrin and metalloproteinase with thrombospondin motifs 4, UniProt O75173)
NSUN3 (tRNA (cytosine(34)-C(5))-methyltransferase, mitochondrial, UniProt Q9H649)

hu.MAP: huMAP3_02240.1
Evidence: machine learning method evidence used in automatic assertion (ECO:0008004)